# Selenocompound metabolism - Candidatus Steffania adelgidicola
KEGG pathway sade00450
Organism: Candidatus Steffania adelgidicola (Prokaryotes > Bacteria > other Gammaproteobacteria > Steffania)
Genes are placed on KEGG's reference pathway by orthology. The organism may not use every step.
Only part of this genome's gene assignments is listed here.
Class: Metabolism > Metabolism of other amino acids

Reactions:
L-Selenocysteine => L-Alanine + Hydrogen selenide. L-Selenocysteine + Reduced acceptor <=> Hydrogen selenide + L-Alanine + Acceptor (R03599, EC 4.4.1.16). Catalysed by cysteine desulfurase / selenocysteine lyase: sufS (GFK82_00580).
Selenohomocysteine => L-Selenomethionine. Selenohomocysteine + 5-Methyltetrahydropteroyltri-L-glutamate <=> L-Selenomethionine + Tetrahydropteroyltri-L-glutamate (R09365, EC 2.1.1.14). Catalysed by 5-methyltetrahydropteroyltriglutamate--homocysteine methyltransferase: metE (GFK82_00441).
Selenite => Hydrogen selenide. Hydrogen selenide + 3 NADP+ + 3 H2O <=> Selenite + 3 NADPH + 5 H+ (R03596, EC 1.8.1.9). Catalysed by thioredoxin reductase (NADPH): trxB (GFK82_00323).
Methylselenic acid => Methaneselenol. 2 NADPH + 2 H+ + Methylselenic acid <=> 2 NADP+ + 2 H2O + Methaneselenol (R09372, EC 1.8.1.9). Catalysed by thioredoxin reductase (NADPH): trxB.
